Pathway: Histidine metabolism - Nonlabens marinus
KEGG pathway nmf00340
Organism: Nonlabens marinus (Prokaryotes > Bacteria > Bacteroidota > Nonlabens)
Projected from a reference pathway through KEGG orthologs, so not all of it need apply to this organism.
Only part of this genome's gene assignments is listed here.
Class: Metabolism > Amino acid metabolism

[Histidine biosynthesis, PRPP => histidine (module M00026, complete in this genome)]
(1) 5-Phospho-alpha-D-ribose 1-diphosphate <=> 1-(5-Phospho-D-ribosyl)-ATP. 1-(5-Phospho-D-ribosyl)-ATP + Diphosphate <=> ATP + 5-Phospho-alpha-D-ribose 1-diphosphate (R01071, EC 2.4.2.17). Catalysed by ATP phosphoribosyltransferase: NMS_0290.
(2) 1-(5-Phospho-D-ribosyl)-ATP => Phosphoribosyl-AMP. 1-(5-Phospho-D-ribosyl)-ATP + H2O <=> Phosphoribosyl-AMP + Diphosphate (R04035, EC 3.6.1.31). Catalysed by phosphoribosyl-AMP cyclohydrolase / phosphoribosyl-ATP pyrophosphohydrolase: NMS_0297.
(3) Phosphoribosyl-AMP => 5-(5-Phospho-D-ribosylaminoformimino)-1-(5-phosphoribosyl)-imidazole-4-carboxamide. Phosphoribosyl-AMP + H2O <=> 5-(5-Phospho-D-ribosylaminoformimino)-1-(5-phosphoribosyl)-imidazole-4-carboxamide (R04037, EC 3.5.4.19). Catalysed by phosphoribosyl-AMP cyclohydrolase / phosphoribosyl-ATP pyrophosphohydrolase: NMS_0297.
(4) 5-(5-Phospho-D-ribosylaminoformimino)-1-(5-phosphoribosyl)-imidazole-4-carboxamide <=> N-(5'-Phospho-D-1'-ribulosylformimino)-5-amino-1-(5''-phospho-D-ribosyl)-4-imidazolecarboxamide (R04640, EC 5.3.1.16). Catalysed by phosphoribosylformimino-5-aminoimidazole carboxamide ribotide isomerase: NMS_0295.
(5) N-(5'-Phospho-D-1'-ribulosylformimino)-5-amino-1-(5''-phospho-D-ribosyl)-4-imidazolecarboxamide => D-erythro-1-(Imidazol-4-yl)glycerol 3-phosphate. N-(5'-Phospho-D-1'-ribulosylformimino)-5-amino-1-(5''-phospho-D-ribosyl)-4-imidazolecarboxamide + L-Glutamine <=> D-erythro-1-(Imidazol-4-yl)glycerol 3-phosphate + 1-(5'-Phosphoribosyl)-5-amino-4-imidazolecarboxamide + L-Glutamate (R04558, EC 4.3.2.10). Catalysed by imidazole glycerol-phosphate synthase subunit HisF: NMS_0296; imidazole glycerol-phosphate synthase subunit HisH: NMS_0294.
(6) D-erythro-1-(Imidazol-4-yl)glycerol 3-phosphate => 3-(Imidazol-4-yl)-2-oxopropyl phosphate. D-erythro-1-(Imidazol-4-yl)glycerol 3-phosphate <=> 3-(Imidazol-4-yl)-2-oxopropyl phosphate + H2O (R03457, EC 4.2.1.19). Catalysed by imidazoleglycerol-phosphate dehydratase / histidinol-phosphatase: NMS_0293.
(7) 3-(Imidazol-4-yl)-2-oxopropyl phosphate <=> L-Histidinol phosphate. L-Histidinol phosphate + 2-Oxoglutarate <=> 3-(Imidazol-4-yl)-2-oxopropyl phosphate + L-Glutamate (R03243, EC 2.6.1.9). Catalysed by histidinol-phosphate aminotransferase: NMS_0292.
(8) L-Histidinol phosphate => L-Histidinol. L-Histidinol phosphate + H2O <=> L-Histidinol + Orthophosphate (R03013, EC 3.1.3.15). Catalysed by imidazoleglycerol-phosphate dehydratase / histidinol-phosphatase: NMS_0293.
(9) L-Histidinol => L-Histidinal. L-Histidinol + NAD+ <=> L-Histidinal + NADH + H+ (R03012, EC 1.1.1.23). Catalysed by histidinol dehydrogenase: NMS_0291.
(10) L-Histidinal => L-Histidine. L-Histidinal + H2O + NAD+ <=> L-Histidine + NADH + H+ (R01163, EC 1.1.1.23). Catalysed by histidinol dehydrogenase: NMS_0291.

[Further reactions]
- L-Histidine => Hercynine. L-Histidine + 3 S-Adenosyl-L-methionine + H+ <=> Hercynine + 3 S-Adenosyl-L-homocysteine (R01169, EC 2.1.1.44). Catalysed by L-histidine Nalpha-methyltransferase: NMS_0490.
- Imidazole-4-acetaldehyde => Imidazole-4-acetate. Imidazole-4-acetaldehyde + NAD+ + H2O <=> Imidazole-4-acetate + NADH + H+ (R04065, EC 1.2.1.3). Catalysed by aldehyde dehydrogenase (NAD+): NMS_2446.

[Modules complete in this genome]
- Histidine biosynthesis, PRPP => histidine (M00026)
